Organism: Anoxybacillus ayderensis. Proteins placed by automatic annotation (unreviewed entries).

Sub-pathway: CDP-diacylglycerol from sn-glycerol 3-phosphate
Step 3 of 3: phosphatidate cytidylyltransferase (EC 2.7.7.41). Genes: JV16_00259 (A0A0D0HR75)
  a 1,2-diacyl-sn-glycero-3-phosphate + CTP + H(+) = a CDP-1,2-diacyl-sn-glycerol + diphosphate [RHEA:16229]

Pathway: CDP-diacylglycerol biosynthesis (phospholipid metabolism) in Anoxybacillus ayderensis.
